A KEGG organism pathway
Organism: Mycolicibacterium flavescens (Prokaryotes > Bacteria > Actinomycetota > Mycolicibacterium)
The steps and any description are KEGG's general ones. This genome's genes are matched to them by orthology.

[Reaction sequence 1]
1) Acetyl-CoA <=> Acetyl phosphate. Acetyl-CoA + Orthophosphate <=> CoA + Acetyl phosphate (R00230, EC 2.3.1.8). Catalysed by phosphate acetyltransferase: pta (NCTC10271_04604).
2) Acetyl phosphate <=> Acetate. ATP + Acetate <=> ADP + Acetyl phosphate (R00315, EC 2.7.2.1). Catalysed by acetate kinase: ackA (NCTC10271_04603).

[Reaction sequence 2 (genes listed for only part of it)]
1) Acetyl-CoA => Pyruvate. 2 Reduced ferredoxin + Acetyl-CoA + CO2 + 2 H+ <=> 2 Oxidized ferredoxin + Pyruvate + CoA (R01196, EC 1.2.7.11). Catalysed by 2-oxoglutarate/2-oxoacid ferredoxin oxidoreductase subunit alpha: NCTC10271_01689; 2-oxoglutarate/2-oxoacid ferredoxin oxidoreductase subunit beta: NCTC10271_01690.
2) Pyruvate => Phosphoenolpyruvate. Reaction R00199 or R00206. No gene is listed for this step.
3) Phosphoenolpyruvate => Oxaloacetate. Orthophosphate + Oxaloacetate <=> H2O + Phosphoenolpyruvate + CO2 (R00345, EC 4.1.1.31). Catalysed by phosphoenolpyruvate carboxylase: ppc (NCTC10271_02860).
  Alternative to steps 2-3: Pyruvate => Oxaloacetate. ATP + Pyruvate + HCO3- <=> ADP + Orthophosphate + Oxaloacetate (R00344, EC 6.4.1.1). Catalysed by pyruvate carboxylase: cfiB (NCTC10271_03380).
4) Oxaloacetate => (S)-Malate. (S)-Malate + NAD+ <=> Oxaloacetate + NADH + H+ (R00342, EC 1.1.1.37). Catalysed by malate dehydrogenase: mdh (NCTC10271_01256).
5) (S)-Malate <=> Fumarate. (S)-Malate <=> Fumarate + H2O (R01082, EC 4.2.1.2). Catalysed by fumarate hydratase, class II: fumC (NCTC10271_01095).
6) Fumarate <=> Succinate. Quinone + Succinate <=> Hydroquinone + Fumarate (R02164, EC 1.3.5.1). Catalysed by succinate dehydrogenase flavoprotein subunit: sdhA_2 (NCTC10271_04857), frdA (NCTC10271_05032), sdhA_1 (NCTC10271_03940); succinate dehydrogenase iron-sulfur subunit: frdB (NCTC10271_04858), sdhB (NCTC10271_03941); succinate dehydrogenase cytochrome b subunit: NCTC10271_03938; succinate dehydrogenase membrane anchor subunit: NCTC10271_03939.
7) Succinate => Succinyl-CoA. ATP + Succinate + CoA <=> ADP + Orthophosphate + Succinyl-CoA (R00405, EC 6.2.1.5). Catalysed by succinyl-CoA synthetase alpha subunit: sucD (NCTC10271_00894); succinyl-CoA synthetase beta subunit: sucC (NCTC10271_00893).
8) Succinyl-CoA => 2-Oxoglutarate. 2 Reduced ferredoxin + Succinyl-CoA + CO2 + 2 H+ <=> 2 Oxidized ferredoxin + 2-Oxoglutarate + CoA (R01197, EC 1.2.7.11, 1.2.7.3). Catalysed by 2-oxoglutarate/2-oxoacid ferredoxin oxidoreductase subunit alpha: NCTC10271_01689; 2-oxoglutarate/2-oxoacid ferredoxin oxidoreductase subunit beta: NCTC10271_01690.
9) 2-Oxoglutarate => Isocitrate. Isocitrate + NADP+ <=> 2-Oxoglutarate + CO2 + NADPH + H+ (R00267, EC 1.1.1.42). Catalysed by isocitrate dehydrogenase: icd (NCTC10271_03958).
10) Isocitrate => cis-Aconitate. Isocitrate <=> cis-Aconitate + H2O (R01900, EC 4.2.1.3). Catalysed by aconitate hydratase: acnA (NCTC10271_02826).
11) cis-Aconitate => Citrate. Citrate <=> cis-Aconitate + H2O (R01325, EC 4.2.1.3). Catalysed by aconitate hydratase: acnA.
12) Citrate => (3S)-Citryl-CoA. Reaction R01322. No gene is listed for this step.
13) (3S)-Citryl-CoA => Oxaloacetate + Acetyl-CoA. Reaction R00354. No gene is listed for this step.

[Further reactions]
  Acetyl-CoA => Malonyl-CoA. ATP + Acetyl-CoA + HCO3- <=> ADP + Orthophosphate + Malonyl-CoA (R00742, EC 6.4.1.2). Catalysed by acetyl-CoA carboxylase biotin carboxyl carrier protein: NCTC10271_03809.
  (S)-Methylmalonyl-CoA => (R)-Methylmalonyl-CoA. (R)-Methylmalonyl-CoA <=> (S)-Methylmalonyl-CoA (R02765, EC 5.1.99.1). Catalysed by methylmalonyl-CoA/ethylmalonyl-CoA epimerase: NCTC10271_01396.
  (R)-Methylmalonyl-CoA <=> Succinyl-CoA (R00833, EC 5.4.99.2). Catalysed by methylmalonyl-CoA mutase: mutB (NCTC10271_02810), mutA (NCTC10271_02811); methylmalonyl-CoA mutase, N-terminal domain: scpA_1 (NCTC10271_01452); methylmalonyl-CoA mutase, C-terminal domain: scpA_2 (NCTC10271_01453).
  2-Methylfumaryl-CoA <=> 3-Methylfumaryl-CoA (R09283, EC 5.4.1.3). Catalysed by 2-methylfumaryl-CoA isomerase: frc_12 (NCTC10271_03318).
  Acetoacetyl-CoA => Acetyl-CoA. 2 Acetyl-CoA <=> CoA + Acetoacetyl-CoA (R00238, EC 2.3.1.16, 2.3.1.9). Catalysed by acetyl-CoA C-acetyltransferase: fadI (NCTC10271_04871), pcaF_1 (NCTC10271_00484), fadA_1 (NCTC10271_00497), NCTC10271_00530, fadA_2 (NCTC10271_00701), bktB (NCTC10271_00835), NCTC10271_00895, pcaF_3 (NCTC10271_01067), NCTC10271_01397, fadA_5 (NCTC10271_01567), NCTC10271_01583, NCTC10271_02520, paaJ (NCTC10271_03598), thlA_2 (NCTC10271_03610), NCTC10271_03584.
  10-Formyltetrahydrofolate => 5,10-Methenyltetrahydrofolate. 5,10-Methenyltetrahydrofolate + H2O <=> 10-Formyltetrahydrofolate + H+ (R01655, EC 3.5.4.9). Catalysed by methylenetetrahydrofolate dehydrogenase (NADP+) / methenyltetrahydrofolate cyclohydrolase: folD (NCTC10271_03964).
  5,10-Methenyltetrahydrofolate => 5,10-Methylenetetrahydrofolate. 5,10-Methylenetetrahydrofolate + NADP+ <=> 5,10-Methenyltetrahydrofolate + NADPH (R01220, EC 1.5.1.5). Catalysed by methylenetetrahydrofolate dehydrogenase (NADP+) / methenyltetrahydrofolate cyclohydrolase: folD.
  Acetate => Acetyl-CoA. ATP + Acetate + CoA <=> AMP + Diphosphate + Acetyl-CoA (R00235, EC 6.2.1.1). Catalysed by acetyl-CoA synthetase: acs (NCTC10271_00372).

Name of this pathway: Carbon fixation pathways in prokaryotes - Mycolicibacterium flavescens
KEGG pathway mflv00720
Class: Metabolism > Energy metabolism

[Modules complete in this genome]
  Phosphate acetyltransferase-acetate kinase pathway, acetyl-CoA => acetate (M00579)
